AGORA2 Klebsiella pneumoniae CHS222: Pyruvate metabolism
Organism: Klebsiella pneumoniae CHS222
27 reactions and 44 genes.
Reactions are grouped by the subsystem they have in other AGORA2 strains.

reaction | equation | compartment | EC | gene rule | PMID
aldehyde dehydrogenase (aminoacetaldehyde, nad[c]) | Aminoacetaldehyde + Water + Nicotinamide adenine dinucleotide ⇌ Glycine + 2 proton + Nicotinamide adenine dinucleotide - reduced | cytoplasm | 1.2.1.3 | Klebsiella_pneumoniae_CHS222__.RAST.CDS.1858 or Klebsiella_pneumoniae_CHS222__.RAST.CDS.1494 or Klebsiella_pneumoniae_CHS222__.RAST.CDS.4089 | -
acetoin dehydrogenase | (R)-Acetoin + Nicotinamide adenine dinucleotide → Diacetyl + proton + Nicotinamide adenine dinucleotide - reduced | cytoplasm | 1.1.1.5 | Klebsiella_pneumoniae_CHS222__.RAST.CDS.312 | -
2-Oxogluterate synthase | Carbon dioxide + Nicotinamide adenine dinucleotide - reduced + Succinyl-CoA → 2-Oxoglutarate + Coenzyme A + Nicotinamide adenine dinucleotide | cytoplasm | 1.2.4.2, 1.8.1.4, 2.3.1.61 | Klebsiella_pneumoniae_CHS222__.RAST.CDS.4298 or Klebsiella_pneumoniae_CHS222__.RAST.CDS.4299 | -
alcohol dehydrogenase (glycerol) | D-Glyceraldehyde + proton + Nicotinamide adenine dinucleotide - reduced ⇌ Glycerol + Nicotinamide adenine dinucleotide | cytoplasm | 1.1.1.1 | Klebsiella_pneumoniae_CHS222__.RAST.CDS.465 or Klebsiella_pneumoniae_CHS222__.RAST.CDS.270 or Klebsiella_pneumoniae_CHS222__.RAST.CDS.2450 or Klebsiella_pneumoniae_CHS222__.RAST.CDS.3273 or Klebsiella_pneumoniae_CHS222__.RAST.CDS.99 or Klebsiella_pneumoniae_CHS222__.RAST.CDS.2611 or Klebsiella_pneumoniae_CHS222__.RAST.CDS.5305 | -
Lactaldehyde Dehydrogenase | Water + (S)-lactaldehyde + Nicotinamide adenine dinucleotide → 2 proton + L-lactate + Nicotinamide adenine dinucleotide - reduced | cytoplasm | 1.2.1.22 | Klebsiella_pneumoniae_CHS222__.RAST.CDS.2792 or Klebsiella_pneumoniae_CHS222__.RAST.CDS.5152 | -
L-Lactate dehydrogenase, irreversible | 2 Ferricytochrome c + L-lactate → 2 Ferrocytochrome C + 2 proton + Pyruvate | cytoplasm | - | Klebsiella_pneumoniae_CHS222__.RAST.CDS.5309 or Klebsiella_pneumoniae_CHS222__.RAST.CDS.402 or Klebsiella_pneumoniae_CHS222__.RAST.CDS.2535 | -
D-Lactate Dehydrogenase | D-lactate + Nicotinamide adenine dinucleotide ⇌ proton + Nicotinamide adenine dinucleotide - reduced + Pyruvate | cytoplasm | 1.1.1.28 | Klebsiella_pneumoniae_CHS222__.RAST.CDS.5107 or Klebsiella_pneumoniae_CHS222__.RAST.CDS.988 | -
pyruvate formate lyase | Coenzyme A + Pyruvate → Acetyl-CoA + Formate | cytoplasm | 2.3.1.54 | Klebsiella_pneumoniae_CHS222__.RAST.CDS.568 or Klebsiella_pneumoniae_CHS222__.RAST.CDS.4546 or Klebsiella_pneumoniae_CHS222__.RAST.CDS.4416 or Klebsiella_pneumoniae_CHS222__.RAST.CDS.1382 or Klebsiella_pneumoniae_CHS222__.RAST.CDS.4417 or Klebsiella_pneumoniae_CHS222__.RAST.CDS.4545 | -
acetaldehyde dehydrogenase (acetylating) | Acetaldehyde + Coenzyme A + Nicotinamide adenine dinucleotide ⇌ Acetyl-CoA + proton + Nicotinamide adenine dinucleotide - reduced | cytoplasm | 1.2.1.10 | Klebsiella_pneumoniae_CHS222__.RAST.CDS.1216 or Klebsiella_pneumoniae_CHS222__.RAST.CDS.465 | -
Acetyl-CoA:carbon-dioxide ligase (ADP-forming) | Acetyl-CoA + Carboxybiotin-carboxyl-carrier protein → Holocarboxylase (biotin covalent bound to Lys residue of apoC) + Malonyl-CoA | cytoplasm | 6.4.1.2 | Klebsiella_pneumoniae_CHS222__.RAST.CDS.3657 and Klebsiella_pneumoniae_CHS222__.RAST.CDS.1132 | -
Pyruvate-flavodoxin oxidoreductase (EC 1.2.7.-) | Acetyl-CoA + Carbon dioxide + Reduced ferredoxin ⇌ Coenzyme A + Oxidized ferredoxin + proton + Pyruvate | cytoplasm | 1.2.7.1 | Klebsiella_pneumoniae_CHS222__.RAST.CDS.5104 | -
pyruvate oxidase | Water + Pyruvate + Ubiquinone-8 → Acetate + Carbon dioxide + Ubiquinol-8 | cytoplasm | 1.2.2.2 | Klebsiella_pneumoniae_CHS222__.RAST.CDS.4515 | -
acetate kinase | Acetate + ATP ⇌ Acetyl phosphate + ADP | cytoplasm | 2.7.2.1 | Klebsiella_pneumoniae_CHS222__.RAST.CDS.1112 or Klebsiella_pneumoniae_CHS222__.RAST.CDS.569 | -
acylphosphatase (2) | Acetyl phosphate + Water → Acetate + proton + hydrogenphosphate | cytoplasm | 3.6.1.7 | Klebsiella_pneumoniae_CHS222__.RAST.CDS.4610 | -
phosphotransacetylase | Acetyl-CoA + hydrogenphosphate ⇌ Acetyl phosphate + Coenzyme A | cytoplasm | 2.3.1.8 | Klebsiella_pneumoniae_CHS222__.RAST.CDS.1113 | -
pyruvate decarboxylase | proton + Pyruvate → Acetaldehyde + Carbon dioxide | cytoplasm | 4.1.1.1 | Klebsiella_pneumoniae_CHS222__.RAST.CDS.1168 | -
Formate-hydrogen lyase | Formate + proton → Carbon dioxide + Hydrogen | cytoplasm | 1.2.1.2, 1.12.1.2 | - | -
L-Lactate dehydrogenase (ubiquinone) | L-lactate + Ubiquinone-8 → Pyruvate + Ubiquinol-8 | cytoplasm | 1.1.2.3 | Klebsiella_pneumoniae_CHS222__.RAST.CDS.402 or Klebsiella_pneumoniae_CHS222__.RAST.CDS.2535 or Klebsiella_pneumoniae_CHS222__.RAST.CDS.5309 | -
L-Lactate dehydrogenase (menaquinone) | L-lactate + Menaquinone 8 → Menaquinol 8 + Pyruvate | cytoplasm | 1.1.2.3 | Klebsiella_pneumoniae_CHS222__.RAST.CDS.5309 or Klebsiella_pneumoniae_CHS222__.RAST.CDS.402 or Klebsiella_pneumoniae_CHS222__.RAST.CDS.2535 | -
Malic Enzyme (NADP) | L-malate + Nicotinamide adenine dinucleotide phosphate → Carbon dioxide + Nicotinamide adenine dinucleotide phosphate - reduced + Pyruvate | cytoplasm | 1.1.1.40 | Klebsiella_pneumoniae_CHS222__.RAST.CDS.1224 | -
phosphoenolpyruvate carboxylase, reversible | proton + Oxaloacetate + hydrogenphosphate ⇌ Carbon dioxide + Water + Phosphoenolpyruvate | cytoplasm | 4.1.1.31 | Klebsiella_pneumoniae_CHS222__.RAST.CDS.2831 | -
Dihydroxyacetone phosphotransferase | glycerone + Phosphoenolpyruvate → Dihydroxyacetone phosphate + Pyruvate | cytoplasm | 2.7.1.121 | Klebsiella_pneumoniae_CHS222__.RAST.CDS.2060 or Klebsiella_pneumoniae_CHS222__.RAST.CDS.2060 or Klebsiella_pneumoniae_CHS222__.RAST.CDS.2060 or Klebsiella_pneumoniae_CHS222__.RAST.CDS.2059 or Klebsiella_pneumoniae_CHS222__.RAST.CDS.2060 or Klebsiella_pneumoniae_CHS222__.RAST.CDS.2058 | -
Methylglyoxal Synthase | Dihydroxyacetone phosphate → methylglyoxal + hydrogenphosphate | cytoplasm | 4.2.3.3 | Klebsiella_pneumoniae_CHS222__.RAST.CDS.4604 | -
Lactoylglutathione Lyase | Reduced glutathione + methylglyoxal → (R)-S-lactoylglutathionate(1-) | cytoplasm | 4.4.1.5 | Klebsiella_pneumoniae_CHS222__.RAST.CDS.246 | -
Hydroxyacylglutathione Hydrolase | Water + (R)-S-lactoylglutathionate(1-) → Reduced glutathione + proton + D-lactate | cytoplasm | 3.1.2.6 | Klebsiella_pneumoniae_CHS222__.RAST.CDS.3680 | -
D-Lactate dehydrogenase irreversible | 2 Ferricytochrome c + D-lactate → 2 Ferrocytochrome C + 2 proton + Pyruvate | cytoplasm | 1.1.2.4, 1.1.2.5 | Klebsiella_pneumoniae_CHS222__.RAST.CDS.5107 or Klebsiella_pneumoniae_CHS222__.RAST.CDS.988 | -
D-lactate dehydrogenase | D-lactate + Ubiquinone-8 → Pyruvate + Ubiquinol-8 | cytoplasm | 1.1.2.4 | Klebsiella_pneumoniae_CHS222__.RAST.CDS.5107 or Klebsiella_pneumoniae_CHS222__.RAST.CDS.988 | -